A KEGG organism pathway
Organism: Lacticaseibacillus styriensis (Prokaryotes > Bacteria > Bacilli > Lacticaseibacillus)
Genes are placed on KEGG's reference pathway by orthology. The organism may not use every step.
Only part of this genome's gene assignments is listed here.

[Interactions and regulation (reference wiring, genes placed by orthology)]
* dltD binds dltB.
* dltC binds D-Alanine.

[Genes]
* dltA (LACSTY_000684): D-alanine--poly(phosphoribitol) ligase subunit 1 [K03367; EC 6.1.1.13]
* dltB (LACSTY_000685): D-alanyl-lipoteichoic acid biosynthesis protein DltB [K03739]
* dltD (LACSTY_000687): D-alanine transfer protein [K03740]
* dltC (LACSTY_000686): D-alanine--poly(phosphoribitol) ligase subunit 2 [K14188; EC 6.1.1.13]
* mprF (LACSTY_002155): phosphatidylglycerol lysyltransferase [K14205; EC 2.3.2.3]

The pathway described above: Cationic antimicrobial peptide (CAMP) resistance - Lacticaseibacillus styriensis
KEGG pathway lsb01503
Class: Human Diseases > Drug resistance: antimicrobial
